FMN biosynthesis in Ornithinimicrobium avium

Class: Cofactor biosynthesis. Proteins placed by automatic annotation (unreviewed entries).

Sub-pathway: FMN from riboflavin (ATP route)
Step 1 of 1: riboflavin kinase (EC 2.7.1.26); FAD synthase (EC 2.7.7.2). Genes: DV701_00950 (A0A345NRY5)
  riboflavin + ATP = FMN + ADP + H(+) [RHEA:14357]
  FMN + ATP + H(+) = FAD + diphosphate [RHEA:17237]
